Organism: Legionella jordanis. Proteins placed by automatic annotation (unreviewed entries).

Member: apolipoprotein N-acyltransferase (EC 2.3.1.269). Genes: cutE (Ljor_0427, A0A0W0V903)
  N-terminal S-1,2-diacyl-sn-glyceryl-L-cysteinyl-[lipoprotein] + a glycerophospholipid = N-acyl-S-1,2-diacyl-sn-glyceryl-L-cysteinyl-[lipoprotein] + a 2-acyl-sn-glycero-3-phospholipid + H(+) [RHEA:48228]

Pathway: lipoprotein biosynthesis (N-acyl transfer) (protein modification) in Legionella jordanis.
